Glutathione metabolism - Nitrosococcus watsonii
KEGG pathway nwa00480
Organism: Nitrosococcus watsonii (Prokaryotes > Bacteria > other Gammaproteobacteria > Nitrosococcus)
Genes are placed on KEGG's reference pathway by orthology. The organism may not use every step.
Class: Metabolism > Metabolism of other amino acids

Reactions
  L-Glutamate => gamma-L-Glutamyl-L-cysteine. ATP + L-Glutamate + L-Cysteine <=> ADP + Orthophosphate + gamma-L-Glutamyl-L-cysteine (R00894, EC 6.3.2.2). Catalysed by glutamate---cysteine ligase: Nwat_1519.
  5-Oxoproline => L-Glutamate. ATP + 5-Oxoproline + 2 H2O <=> ADP + Orthophosphate + L-Glutamate (R00251, EC 3.5.2.9). Catalysed by 5-oxoprolinase (ATP-hydrolysing): Nwat_2725.
  NADPH + Glutathione disulfide => NADP+ + Glutathione. 2 Glutathione + NADP+ <=> Glutathione disulfide + NADPH + H+ (R00115, EC 1.8.1.7). Catalysed by glutathione reductase (NADPH): Nwat_1516.
  Glutathione => Cys-Gly + L-Glutamate. Glutathione + H2O <=> Cys-Gly + L-Glutamate (R00494, EC 3.4.19.13). Catalysed by gamma-glutamyltranspeptidase / glutathione hydrolase: Nwat_2340.
  Cys-Gly => Glycine + L-Cysteine. Cys-Gly + H2O <=> L-Cysteine + Glycine (R00899, EC 3.4.11.1, 3.4.11.2). Catalysed by leucyl aminopeptidase: Nwat_0390; aminopeptidase N: Nwat_1196.
  Glutathione + L-Amino acid => (5-L-Glutamyl)-L-amino acid + Cys-Gly. Glutathione + L-Amino acid <=> Cys-Gly + (5-L-Glutamyl)-L-amino acid (R01262, EC 2.3.2.2). Catalysed by gamma-glutamyltranspeptidase / glutathione hydrolase: Nwat_2340.
  RX + Glutathione => R-S-Glutathione. RX + Glutathione <=> Halide + R-S-Glutathione (R03522, EC 2.5.1.18). Catalysed by glutathione S-transferase: Nwat_0016.
  R-S-Glutathione => R-S-Cysteinylglycine + L-Glutamate. R-S-Glutathione + H2O <=> R-S-Cysteinylglycine + L-Glutamate (R03916, EC 2.3.2.2). Catalysed by gamma-glutamyltranspeptidase / glutathione hydrolase: Nwat_2340.
  R-S-Cysteinylglycine => S-Substituted L-cysteine + Glycine. R-S-Cysteinylglycine + H2O <=> S-Substituted L-cysteine + Glycine (R04951, EC 3.4.11.1, 3.4.11.2). Catalysed by leucyl aminopeptidase: Nwat_0390; aminopeptidase N: Nwat_1196.
  NADP+ => NADPH. Isocitrate + NADP+ <=> 2-Oxoglutarate + CO2 + NADPH + H+ (R00267, EC 1.1.1.42). Catalysed by isocitrate dehydrogenase: Nwat_1248.
  NADP+ => NADPH. 6-Phospho-D-gluconate + NADP+ <=> D-Ribulose 5-phosphate + CO2 + NADPH + H+ (R01528, EC 1.1.1.44). Catalysed by 6-phosphogluconate dehydrogenase: Nwat_1039.
  NADP+ => NADPH. beta-D-Glucose 6-phosphate + NADP+ <=> D-Glucono-1,5-lactone 6-phosphate + NADPH + H+ (R02736, EC 1.1.1.363, 1.1.1.49). Catalysed by glucose-6-phosphate 1-dehydrogenase: Nwat_1038, Nwat_2337.
  Putrescine => Spermidine. S-Adenosylmethioninamine + Putrescine <=> 5'-Methylthioadenosine + Spermidine (R01920, EC 2.5.1.16). Catalysed by spermidine synthase: Nwat_0591.
  Cadaverine => Aminopropylcadaverine. S-Adenosylmethioninamine + Cadaverine <=> 5'-Methylthioadenosine + Aminopropylcadaverine (R08359, EC 2.5.1.16). Catalysed by spermidine synthase: Nwat_0591.
